Organism: Psychrobacillus soli. Proteins placed by automatic annotation (unreviewed entries).

Sub-pathway: 2-amino-4-hydroxy-6-hydroxymethyl-7,8-dihydropteridine diphosphate from 7,8-dihydroneopterin triphosphate
Step 3 of 4: dihydroneopterin aldolase (EC 4.1.2.25). Genes: folB (FG383_18855, A0A544SN12)
  7,8-dihydroneopterin = 6-hydroxymethyl-7,8-dihydropterin + glycolaldehyde [RHEA:10540]
Step 4 of 4: 2-amino-4-hydroxy-6-hydroxymethyldihydropteridine diphosphokinase (EC 2.7.6.3). Genes: folK (FG383_18850, A0A544SN32)
  6-hydroxymethyl-7,8-dihydropterin + ATP = (7,8-dihydropterin-6-yl)methyl diphosphate + AMP + H(+) [RHEA:11412]

Sub-pathway: 7,8-dihydrofolate from 2-amino-4-hydroxy-6-hydroxymethyl-7,8-dihydropteridine diphosphate and 4-aminobenzoate
Step 1 of 2: dihydropteroate synthase (EC 2.5.1.15). Genes: folP (FG383_18860, A0A544SMZ4)
  (7,8-dihydropterin-6-yl)methyl diphosphate + 4-aminobenzoate = 7,8-dihydropteroate + diphosphate [RHEA:19949]

Sub-pathway: 5,6,7,8-tetrahydrofolate from 7,8-dihydrofolate
Step 1 of 1: dihydrofolate reductase (EC 1.5.1.3). Genes: FG383_12545 (A0A544T7B9)
  (6S)-5,6,7,8-tetrahydrofolate + NADP(+) = 7,8-dihydrofolate + NADPH + H(+) [RHEA:15009]

Pathway: tetrahydrofolate biosynthesis (cofactor biosynthesis) in Psychrobacillus soli.
